1,4-dihydroxy-2-naphthoate biosynthesis in Budvicia aquatica

Class: Quinol/quinone metabolism. Proteins placed by automatic annotation (unreviewed entries).

Sub-pathway: 1,4-dihydroxy-2-naphthoate from chorismate
Step 1 of 7: isochorismate synthase (EC 5.4.4.2). Genes: menF (CRN84_20195, A0A2C6DRP2)
  chorismate = isochorismate [RHEA:18985]
Step 2 of 7: 2-succinyl-5-enolpyruvyl-6-hydroxy-3-cyclohexene-1-carboxylic-acid synthase (EC 2.2.1.9). Genes: menD (CRN84_20150, A0A2C6DSN1)
  isochorismate + 2-oxoglutarate + H(+) = 5-enolpyruvoyl-6-hydroxy-2-succinyl-cyclohex-3-ene-1-carboxylate + CO2 [RHEA:25593]
Step 3 of 7: 2-succinyl-6-hydroxy-2,4-cyclohexadiene-1-carboxylate synthase (EC 4.2.99.20). Genes: menH (CRN84_20145, A0A2C6DRN2)
  5-enolpyruvoyl-6-hydroxy-2-succinyl-cyclohex-3-ene-1-carboxylate = (1R,6R)-6-hydroxy-2-succinyl-cyclohexa-2,4-diene-1-carboxylate + pyruvate [RHEA:25597]
Step 4 of 7: o-succinylbenzoate synthase (EC 4.2.1.113). Genes: menC (CRN84_20135, A0A2C6DT25)
  (1R,6R)-6-hydroxy-2-succinyl-cyclohexa-2,4-diene-1-carboxylate = 2-succinylbenzoate + H2O [RHEA:10196]
Step 6 of 7: 1,4-dihydroxy-2-naphthoyl-CoA synthase (EC 4.1.3.36). Genes: menB (CRN84_20140, A0A2C6DS06)
  2-succinylbenzoyl-CoA + H(+) = 1,4-dihydroxy-2-naphthoyl-CoA + H2O [RHEA:26562]
